Organism: Rothia dentocariosa. Proteins placed by automatic annotation (unreviewed entries).

Sub-pathway: UDP-N-acetyl-alpha-D-glucosamine from N-acetyl-alpha-D-glucosamine 1-phosphate
Step 1 of 1: UDP-N-acetylglucosamine diphosphorylase (EC 2.7.7.23); glucosamine-1-phosphate N-acetyltransferase (EC 2.3.1.157). Genes: glmU (CRM92_06095, A0A2A8D5P3)
  N-acetyl-alpha-D-glucosamine 1-phosphate + UTP + H(+) = UDP-N-acetyl-alpha-D-glucosamine + diphosphate [RHEA:13509]
  alpha-D-glucosamine 1-phosphate + acetyl-CoA = N-acetyl-alpha-D-glucosamine 1-phosphate + CoA + H(+) [RHEA:13725]

Pathway: UDP-N-acetyl-alpha-D-glucosamine biosynthesis (nucleotide-sugar biosynthesis) in Rothia dentocariosa.
